1-deoxy-D-xylulose 5-phosphate biosynthesis in Prauserella muralis

Class: Metabolic intermediate biosynthesis. Proteins placed by automatic annotation (unreviewed entries).

Sub-pathway: 1-deoxy-D-xylulose 5-phosphate from D-glyceraldehyde 3-phosphate and pyruvate
Step 1 of 1: 1-deoxy-D-xylulose-5-phosphate synthase (EC 2.2.1.7). Genes: dxs (BAY60_17720, A0A2V4B1L5)
  D-glyceraldehyde 3-phosphate + pyruvate + H(+) = 1-deoxy-D-xylulose 5-phosphate + CO2 [RHEA:12605]
